Organism: Falsiroseomonas bella. Proteins placed by automatic annotation (unreviewed entries).

Sub-pathway: spermidine from putrescine
Step 1 of 1: spermidine synthase (EC 2.5.1.16). Genes: speE (DFH01_15670, A0A317FDX2)
  S-adenosyl 3-(methylsulfanyl)propylamine + putrescine = S-methyl-5'-thioadenosine + spermidine + H(+) [RHEA:12721]

Pathway: spermidine biosynthesis (amine and polyamine biosynthesis) in Falsiroseomonas bella.
